A KEGG organism pathway
Organism: Alicyclobacillus curvatus (Prokaryotes > Bacteria > Bacilli > Alicyclobacillus)
Genes are placed on KEGG's reference pathway by orthology. The organism may not use every step.

Genes
- JZ785_23700: 5-formyltetrahydrofolate cyclo-ligase [K01934; EC 6.3.3.2]
- JZ785_19680: serine hydroxymethyltransferase [K00600; EC 2.1.2.1]
- metH (JZ785_19250): methionine synthase [K00548; EC 2.1.1.13]

Name of this pathway: Folate transport and metabolism - Alicyclobacillus curvatus
KEGG pathway acur04981
Class: Organismal Systems > Digestive system
